Lipid metabolism > fatty acid biosynthesis > mitochondrial fatty acid synthase (mtFAS) system > malonyl-CoA synthetase (mtMCS)
Oryza sativa ssp. japonica, MapMan bin assignment (PLAZA 5.0)

Identifier: 5.1.5.3
Parent bin: Lipid metabolism > fatty acid biosynthesis > mitochondrial fatty acid synthase (mtFAS) system

Genes assigned to this bin (1):
- LOC4327020 (probable CoA ligase CCL8)
